Iron-sulfur cluster biosynthesis in Torulaspora globosa

Class: Cofactor biosynthesis. Proteins placed by automatic annotation (unreviewed entries).

Other members. Genes: HG536_0A07480 (A0A7G3ZBP7), HG537_0F02230 (A0A7H9HYC5)
